Siroheme biosynthesis in Metabacillus sediminilitoris

Class: Porphyrin-containing compound metabolism. Proteins placed by automatic annotation (unreviewed entries).

Sub-pathway: sirohydrochlorin from precorrin-2
Step 1 of 1: precorrin-2 dehydrogenase (EC 1.3.1.76). Genes: E6W99_01455 (A0A4V3WG66)
  precorrin-2 + NAD(+) = sirohydrochlorin + NADH + 2 H(+) [RHEA:15613]
